One subsystem of AGORA2 Erysipelothrix rhusiopathiae ATCC 19414, a genome-scale metabolic model of Erysipelothrix rhusiopathiae ATCC 19414, version 2.01: 6 reactions and 6 genes.

reaction | equation | compartment | EC | gene rule | PMID
Alanine dehydrogenase (EC 1.4.1.1) | L-alanine + Water + Nicotinamide adenine dinucleotide <=> proton + Nicotinamide adenine dinucleotide - reduced + Ammonium + Pyruvate | cytosol | 1.4.1.1 | HMPREF0357_RS06625 | -
Alanine Racemase | L-alanine <=> D-alanine | cytosol | 5.1.1.1 | HMPREF0357_RS00995 or HMPREF0357_RS03040 | -
D-alanine--D-alanine ligase (EC 6.3.2.4) | 2 D-alanine + ATP => ADP + D-Alanyl-D-alanine + proton + hydrogenphosphate | cytosol | 6.3.2.4 | - | -
asparagine synthetase | L-aspartate + ATP + Ammonium => AMP + L-asparagine + proton + Diphosphate | cytosol | 6.3.1.1 | HMPREF0357_RS05225 | -
L-aspartase | L-aspartate => Fumarate + Ammonium | cytosol | 4.3.1.1 | HMPREF0357_RS01375 | -
Aspartate Transaminase | 2-Oxoglutarate + L-aspartate <=> L-glutamate + Oxaloacetate | cytosol | 2.6.1.1 | HMPREF0357_RS00910 | -

Subsystem: Alanine and aspartate metabolism